Organism: Planktosalinus lacus. Proteins placed by automatic annotation (unreviewed entries).

Other members. Genes: idi (GCM10011312_25180, A0A8J2VC15)

Pathway: dimethylallyl diphosphate biosynthesis (isoprenoid biosynthesis) in Planktosalinus lacus.
